Clathrospora elynae CBS 161.51 v1 (Clael1)
==========================================

Carbohydrate-active enzymes of this genome, by CAZy family (JGI protein ids).
Taxonomy ID: 706981
Lineage: cellular organisms; Eukaryota; Opisthokonta; Fungi; Dikarya; Ascomycota; saccharomyceta; Pezizomycotina; leotiomyceta; dothideomyceta; Dothideomycetes; Pleosporomycetidae; Pleosporales; Diademaceae; Clathrospora
PMID: 32206138
Glycoside Hydrolases (GH) in 233 proteins; GlycosylTransferases (GT) in 95 proteins; Polysaccharide Lyases (PL) in 15 proteins; Carbohydrate Esterases (CE) in 31 proteins; Auxiliary Activitys (AA) in 87 proteins; Carbohydrate-Binding Modules (CBM) in 78 proteins

GH1
  400233
GH2
  503719
  379888
  457333
  449637
  339239
  509482
  435048
GH3
  372066
  383412
  500875
  455350
  444230
  414100
  435432
  351894
  441234
  423262
  364366
  516507
  503434
  384784
GH5
  200845
  450480
  497048
  385852
  444426
  117218
  419857
  412750
  232187
  437716
  458424
  433966
  468662
  423546
GH6
  382068
  413477
  437631
GH7
  396921
  350933
  485622
GH10
  514168
  468323
  485788
  413580
  451556
GH11
  159282
  399643
  407743
  465480
  460938
GH12
  511341
GH13
  438668
  365040
  454029
GH13+GH133
  431740
GH15
  395504
  167345
GH16
  126984
  380948
  297452
  67374
  385827
  96348
  106995
  186622
  373330
  109735
  440928
  443085
  407289
  455506
  452304
GH17
  355486
  361879
  452477
  354507
  434438
  375412
  453489
GH18
  450005
  136354
  441113
  345196
  441184
  404049
  326810
  424432
  356176
  407264
  417918
GH18+CBM18
  399582
GH18+CBM18+CBM18
  462247
GH20
  386227
  447188
  458187
GH27
  436210
GH27+CBM35
  511269
GH28
  354281
  386676
  390402
  419789
GH30
  503116
  454353
  416966
GH31
  340311
  510684
  212875
  504232
  515461
  337291
  428459
GH32
  106120
GH35
  400963
  369905
GH36
  454508
  438924
GH37
  426461
  351817
GH38
  382116
GH43
  459824
  406034
  452172
  373517
  401753
  492504
GH43+CBM35
  510923
GH43+CBM6
  500388
GH43+CBM91
  458305
  419575
  500823
  440466
  494937
GH43+GH43
  113725
GH45
  442725
  356364
  357981
GH47
  450214
  459857
  393614
  451500
  403595
  451138
  433317
  199652
  430506
GH51
  438675
  347883
GH53
  414873
GH54+CBM42
  503824
GH55
  512195
  474438
  417162
  449596
GH62
  250185
  28181
GH63
  385469
  437985
GH64
  455018
GH65+CBMnc
  449361
GH67
  458517
GH71
  447605
  511303
GH72
  210312
  407948
  348579
  251085
  401427
GH72+CBM43
  464174
  236066
GH76
  192102
  185148
  340109
  433448
  353818
  395791
GH78
  495917
GH79
  458046
  513905
GH81
  438741
  191131
GH85
  509822
GH88
  504805
GH92
  378895
  515004
  435565
  359526
GH93
  501627
  513345
GH94
  444168
GH95
  448497
GH105
  431945
  426132
  427733
  352019
GH114
  304640
  400306
GH115
  424228
  412211
GH125
  368820
  453821
  385138
GH128
  88949
  164917
  190966
  194957
GH131
  509360
GH132
  368212
GH135
  460788
  476835
GH152
  440291
GH154
  512573
  513013
GHnc
  298564
  167568
  456226
  381924
  185133
GT1
  449954
  346853
  406049
  112387
  220149
  83166
  459845
  514681
  358284
  511708
  457355
  445582
GT2
  450673
  70540
  428638
  412405
  445760
  424326
  241233
  435467
  373354
  445798
  500865
  457
GT3
  378323
GT4
  401411
  342982
  378891
  445830
  352641
GT8
  500361
  384417
  454371
  460208
  460696
GT15
  470420
  501766
  456715
GT20
  453091
  395905
  141137
GT21
  378301
GT22
  341885
  489502
  504697
  219560
GT24
  169527
GT31
  147173
  396773
GT32
  409979
  334606
  51730
GT33
  458398
GT34
  452703
  421990
  452887
  341424
  443938
GT35
  435529
GT39
  365554
  347449
  451978
GT41
  240946
GT48
  418628
GT50
  201758
GT57
  432707
  444453
GT58
  452498
GT59
  379113
GT62
  421667
  252527
  504284
GT66
  467505
GT69
  355254
  347580
GT71
  466773
GT76
  451639
GT90
  418207
  410175
  404607
  419835
GTnc
  458556
  425609
  493414
  116604
  350862
  368248
  408660
  453204
  371306
  374822
  457993
  506511
  207490
  339034
PL1
  504295
  456726
  475937
  474374
PL3
  399891
  439990
  502088
  505845
  426753
PL4
  139090
  399329
  380529
  154036
PL26
  406871
PL42
  176083
CE1
  468555
  448063
  353477
CE3
  506995
  338786
  99179
CE4
  503255
  450935
CE5
  482623
  372060
  339308
  485609
  398010
  493294
  457982
CE8
  456728
  73600
CE8+CE8+CE8+CE8
  294950
CE9
  429667
  369924
CE12
  472156
  503387
CE15
  348972
CE16
  338781
  418223
CEnc
  384326
  512610
AA1
  360058
  427971
  94934
  405974
  507888
  347221
  344328
  457968
AA2
  435620
  408953
  335548
  423022
  349070
AA3
  160922
  397874
  358204
  431890
  457940
  332689
  387122
  115522
  504813
  414193
  374506
  457131
  231175
  468017
  415488
  415270
  414601
AA4
  475802
AA5
  513334
  342162
AA6
  454097
AA7
  398301
  298737
AA8
  444776
  492188
AA8+AA12
  508771
  469807
AA8+AA3+CBM1
  377206
  357768
AA9
  460902
  501079
  451220
  393065
  437926
  413059
  179782
  221620
  468437
  422437
  484377
  333606
  347565
  451936
  459799
  506547
  466836
  444920
  416089
  387673
  478652
  407141
  418272
  463162
AA9+CBM1
  441862
  492048
  148062
  366939
AA11
  455082
  361509
  128766
  504485
  95214
  343913
AA12
  443465
AA16
  368916
  387814
AAnc
  451257
CBM1
  429135
  343991
CBM1+GH10
  432237
CBM18
  330143
  5010
  356141
  301185
CBM18+CBM18
  362789
  511607
  348541
  504090
  515646
  243623
CBM18+CBM18+AA7
  446819
CBM18+CBM18+CBM18
  308073
  419702
CBM18+CBM18+CBM18+AA5
  406504
CBM18+CBM18+CBM18+CBM18+CBM18+CBM18+CBM18
  484909
CBM18+CBM18+GH18
  346150
  298391
  424856
  504870
  438375
  390409
  378366
  455415
CBM18+CE4
  397344
CBM18+CE4+CBM18+CBM18
  350098
CBM18+CE4+CBM18+CBM18+CBM18
  9512
CBM18+GH16
  420026
CBM18+GH18
  167777
  507366
CBM32+AA5
  505514
CBM48
  458571
CBM48+GH13
  458084
CBM50
  472909
  445507
  505768
  317836
  440227
  352749
  342961
  479394
  453858
CBM50+CBM18+CBM18+CBM18+CBM18+CBM18+CBM18+CBM18+CBM18+CBM18
  408581
CBM50+CBM50
  358936
  439558
  489073
  503688
CBM50+CBM50+CBM50
  459098
CBM50+CBM50+CBM50+CBM50
  504871
  413626
  434420
CBM63
  450085
CBM87+CE18
  343048
CBMnc
  420759
  335011